L-lysine biosynthesis via DAP pathway in Sulfurimonas crateris

Class: Amino-acid biosynthesis. Proteins placed by automatic annotation (unreviewed entries).

Sub-pathway: (S)-tetrahydrodipicolinate from L-aspartate
Step 1 of 4: aspartate kinase (EC 2.7.2.4). Genes: FCU45_08465 (A0A4U2Z5C0)
  L-aspartate + ATP = 4-phospho-L-aspartate + ADP [RHEA:23776]
Step 2 of 4: aspartate-semialdehyde dehydrogenase (EC 1.2.1.11). Genes: asd (FCU45_07005, A0A4U2Z722)
  L-aspartate 4-semialdehyde + phosphate + NADP(+) = 4-phospho-L-aspartate + NADPH + H(+) [RHEA:24284]
Step 3 of 4: 4-hydroxy-tetrahydrodipicolinate synthase (EC 4.3.3.7). Genes: dapA (FCU45_05480, A0A4U2Z5D5)
  L-aspartate 4-semialdehyde + pyruvate = (2S,4S)-4-hydroxy-2,3,4,5-tetrahydrodipicolinate + H2O + H(+) [RHEA:34171]
Step 4 of 4: 4-hydroxy-tetrahydrodipicolinate reductase (EC 1.17.1.8). Genes: dapB (FCU45_10085, A0A4U2Z5L9)
  (S)-2,3,4,5-tetrahydrodipicolinate + NADP(+) + H2O = (2S,4S)-4-hydroxy-2,3,4,5-tetrahydrodipicolinate + NADPH + H(+) [RHEA:35331]
  (S)-2,3,4,5-tetrahydrodipicolinate + NAD(+) + H2O = (2S,4S)-4-hydroxy-2,3,4,5-tetrahydrodipicolinate + NADH + H(+) [RHEA:35323]

Sub-pathway: LL-2,6-diaminopimelate from (S)-tetrahydrodipicolinate (succinylase route)
Step 3 of 3: succinyl-diaminopimelate desuccinylase (EC 3.5.1.18). Genes: dapE (FCU45_06640, A0A4U2Z9P1)
  N-succinyl-(2S,6S)-2,6-diaminopimelate + H2O = (2S,6S)-2,6-diaminopimelate + succinate [RHEA:22608]

Sub-pathway: DL-2,6-diaminopimelate from LL-2,6-diaminopimelate
Step 1 of 1: diaminopimelate epimerase (EC 5.1.1.7). Genes: dapF (FCU45_09095, A0A4U2Z543)
  (2S,6S)-2,6-diaminopimelate = meso-2,6-diaminopimelate [RHEA:15393]

Sub-pathway: L-lysine from DL-2,6-diaminopimelate
Step 1 of 1: diaminopimelate decarboxylase (EC 4.1.1.20). Genes: lysA (FCU45_10965, A0A4U2Z636)
  meso-2,6-diaminopimelate + H(+) = L-lysine + CO2 [RHEA:15101]

Not placed at a step:
Other members. Genes: FCU45_04250 (A0A4U2Z8G8)
